L-phenylalanine biosynthesis in Mesorhizobium hungaricum

Class: Amino-acid biosynthesis. Proteins placed by automatic annotation (unreviewed entries).

Sub-pathway: phenylpyruvate from prephenate
Step 1 of 1: prephenate dehydratase (EC 4.2.1.51). Genes: QV13_26145 (A0A1C2DE87)
  prephenate + H(+) = 3-phenylpyruvate + CO2 + H2O [RHEA:21648]
